# Glycerolipid metabolism - Paraburkholderia phymatum
KEGG pathway bph00561
Organism: Paraburkholderia phymatum (Prokaryotes > Bacteria > Betaproteobacteria > Paraburkholderia)
The steps and any description are KEGG's general ones. This genome's genes are matched to them by orthology.
Class: Metabolism > Lipid metabolism

Reactions
1-Acyl-sn-glycerol 3-phosphate => Phosphatidate. Phosphatidate + CoA <=> 1-Acyl-sn-glycerol 3-phosphate + Acyl-CoA (R02241, EC 2.3.1.51). Catalysed by 1-acyl-sn-glycerol-3-phosphate acyltransferase: Bphy_2322, Bphy_0403, Bphy_7109.
1-Acylglycerol => Glycerol. 1-Acylglycerol + H2O <=> Glycerol + Fatty acid (R01351, EC 3.1.1.23). Catalysed by acylglycerol lipase: Bphy_0758.
Glycerol => sn-Glycerol 3-phosphate. ATP + Glycerol <=> ADP + sn-Glycerol 3-phosphate (R00847, EC 2.7.1.30). Catalysed by glycerol kinase: Bphy_0419.
Acyl phosphate + sn-Glycerol 3-phosphate => 1-Acyl-sn-glycerol 3-phosphate. Acyl phosphate + sn-Glycerol 3-phosphate <=> 1-Acyl-sn-glycerol 3-phosphate + Orthophosphate (R12241, EC 2.3.1.275). Catalysed by acyl phosphate:glycerol-3-phosphate acyltransferase: Bphy_0526.
1,2-Diacyl-sn-glycerol => Phosphatidate. ATP + 1,2-Diacyl-sn-glycerol <=> ADP + Phosphatidate (R02240, EC 2.7.1.107). Catalysed by diacylglycerol kinase (ATP): Bphy_2029.
Glycerone => Glycerone phosphate. Phosphoenolpyruvate + Glycerone <=> Pyruvate + Glycerone phosphate (R01012, EC 2.7.1.121). Catalysed by phosphoenolpyruvate---glycerone phosphotransferase subunit DhaK: Bphy_6364; phosphoenolpyruvate---glycerone phosphotransferase subunit DhaL: Bphy_6365.
D-Glyceraldehyde <=> D-Glycerate. D-Glyceraldehyde + NAD+ + H2O <=> D-Glycerate + NADH + H+ (R01752, EC 1.2.1.3). Catalysed by aldehyde dehydrogenase (NAD+): Bphy_4653, Bphy_5796, Bphy_1284, Bphy_4949, Bphy_2174, Bphy_6577, Bphy_3706, Bphy_6594, Bphy_7406, Bphy_4700, Bphy_5622, Bphy_3198, Bphy_4836, Bphy_6840, Bphy_6842.
D-Glycerate => 2-Phospho-D-glycerate. D-Glycerate + ATP <=> 2-Phospho-D-glycerate + ADP (R08572, EC 2.7.1.165). Catalysed by glycerate 2-kinase: Bphy_1009, Bphy_4927.
Glycerol <=> D-Glyceraldehyde. Glycerol + NADP+ <=> D-Glyceraldehyde + NADPH + H+ (R01041, EC 1.1.1.2). Catalysed by alcohol dehydrogenase (NADP+): Bphy_4997; alcohol dehydrogenase (NADP+): Bphy_3325, Bphy_6824.
Acyl-[acyl-carrier protein] => Acyl phosphate. Acyl-[acyl-carrier protein] + Orthophosphate <=> Acyl phosphate + Acyl-carrier protein (R12240, EC 2.3.1.274). Catalysed by phosphate acyltransferase: Bphy_0827.
